# Pentose and glucuronate interconversions - Humibacter sp. BT305
KEGG pathway hum00040
Organism: Humibacter sp. BT305 (Prokaryotes > Bacteria > Actinomycetota > Humibacter)
Projected from a reference pathway through KEGG orthologs, so not all of it need apply to this organism.
Class: Metabolism > Carbohydrate metabolism

Reactions:
  UDP-glucose <=> UDP-glucuronate. UDP-glucose + H2O + 2 NAD+ <=> UDP-glucuronate + 2 NADH + 2 H+ (R00286, EC 1.1.1.22). Catalysed by UDPglucose 6-dehydrogenase: DVJ78_07275.
  Xylitol <=> D-Xylulose. Xylitol + NAD+ <=> D-Xylulose + NADH + H+ (R01896, EC 1.1.1.14). Catalysed by L-iditol 2-dehydrogenase: DVJ78_01940, DVJ78_09525, DVJ78_01935, DVJ78_08355.
  D-Xylulose <=> D-Xylulose 5-phosphate. ATP + D-Xylulose <=> ADP + D-Xylulose 5-phosphate (R01639, EC 2.7.1.17). Catalysed by xylulokinase: xylB (DVJ78_00100).
  D-Glucose 1-phosphate => UDP-glucose. UTP + D-Glucose 1-phosphate <=> Diphosphate + UDP-glucose (R00289, EC 2.7.7.9). Catalysed by UTP--glucose-1-phosphate uridylyltransferase: galU (DVJ78_15270).
  D-Mannonate <=> 2-Dehydro-3-deoxy-D-gluconate. D-Mannonate <=> 2-Dehydro-3-deoxy-D-gluconate + H2O (R05606, EC 4.2.1.8). Catalysed by mannonate dehydratase: DVJ78_00380.
  2,5-Dioxopentanoate => 2-Oxoglutarate. 2,5-Dioxopentanoate + NAD+ + H2O <=> 2-Oxoglutarate + NADH + H+ (R11768, EC 1.2.1.-). Catalysed by alpha-ketoglutaric semialdehyde dehydrogenase: DVJ78_17160.
  D-Xylose <=> D-Xylulose (R01432, EC 5.3.1.5). Catalysed by xylose isomerase: DVJ78_00095.
  2-Dehydro-3-deoxy-D-gluconate <=> (4S)-4,6-Dihydroxy-2,5-dioxohexanoate. 2-Dehydro-3-deoxy-D-gluconate + NAD+ <=> (4S)-4,6-Dihydroxy-2,5-dioxohexanoate + NADH + H+ (R01542, EC 1.1.1.127). Catalysed by 2-dehydro-3-deoxy-D-gluconate 5-dehydrogenase: DVJ78_04580.
  D-Ribulose 5-phosphate <=> D-Xylulose 5-phosphate (R01529, EC 5.1.3.1). Catalysed by ribulose-phosphate 3-epimerase: rpe (DVJ78_11560).
  D-Ribulose 1-phosphate <=> Glycerone phosphate + Glycolaldehyde (R12696, EC 4.1.2.17). Catalysed by L-fuculose-phosphate aldolase: DVJ78_00600.
